Glycerophospholipid metabolism in Carnobacterium maltaromaticum LMA28

Class: Membrane lipid metabolism. Proteins placed by automatic annotation (unreviewed entries).

Member: glycerol-3-phosphate dehydrogenase [NAD(P)(+)] (EC 1.1.1.94); glycerol-3-phosphate dehydrogenase (NAD(+)) (EC 1.1.1.8). Genes: gpsA (BN424_2708, K8EU19)
  sn-glycerol 3-phosphate + NAD(+) = dihydroxyacetone phosphate + NADH + H(+) [RHEA:11092]
  sn-glycerol 3-phosphate + NADP(+) = dihydroxyacetone phosphate + NADPH + H(+) [RHEA:11096]
